Galactose metabolism - Yarrowia lipolytica
KEGG pathway yli00052
Organism: Yarrowia lipolytica (Eukaryotes > Fungi > Ascomycetes > Dipodascomycetes)
The steps and any description are KEGG's general ones. This genome's genes are matched to them by orthology.
Class: Metabolism > Carbohydrate metabolism

Galactose degradation, Leloir pathway, galactose => alpha-D-glucose-1P (module M00632, complete in this genome)
1. D-Galactose <=> alpha-D-Galactose (R10619, EC 5.1.3.3). Catalysed by aldose 1-epimerase: YALI0C09570g.
2. alpha-D-Galactose => alpha-D-Galactose 1-phosphate. ATP + alpha-D-Galactose <=> ADP + alpha-D-Galactose 1-phosphate (R01092, EC 2.7.1.6). Catalysed by galactokinase: YALI0C13090g.
3. alpha-D-Galactose 1-phosphate + UDP-glucose <=> UDP-alpha-D-galactose + D-Glucose 1-phosphate. UDP-glucose + alpha-D-Galactose 1-phosphate <=> D-Glucose 1-phosphate + UDP-alpha-D-galactose (R00955, EC 2.7.7.12). Catalysed by UDPglucose--hexose-1-phosphate uridylyltransferase: YALI0F23947g.
4. UDP-alpha-D-galactose <=> UDP-glucose. UDP-glucose <=> UDP-alpha-D-galactose (R00291, EC 5.1.3.2). Catalysed by UDP-glucose 4-epimerase: YALI0E26829g.

Further reactions
D-Tagatose 6-phosphate <=> D-Tagatose 1,6-bisphosphate. D-Tagatose 6-phosphate + ATP <=> D-Tagatose 1,6-bisphosphate + ADP (R03236, EC 2.7.1.11). Catalysed by 6-phosphofructokinase 1: YALI0D16357g.
D-Tagatose 6-phosphate <=> D-Tagatose 1,6-bisphosphate. CTP + D-Tagatose 6-phosphate <=> CDP + D-Tagatose 1,6-bisphosphate (R03237, EC 2.7.1.11). Catalysed by 6-phosphofructokinase 1: YALI0D16357g.
D-Tagatose 6-phosphate <=> D-Tagatose 1,6-bisphosphate. UTP + D-Tagatose 6-phosphate <=> UDP + D-Tagatose 1,6-bisphosphate (R03238, EC 2.7.1.11). Catalysed by 6-phosphofructokinase 1: YALI0D16357g.
D-Tagatose 6-phosphate <=> D-Tagatose 1,6-bisphosphate. ITP + D-Tagatose 6-phosphate <=> IDP + D-Tagatose 1,6-bisphosphate (R03239, EC 2.7.1.11). Catalysed by 6-phosphofructokinase 1: YALI0D16357g.
alpha-D-Glucose <=> alpha-D-Glucose 6-phosphate. ATP + alpha-D-Glucose <=> ADP + alpha-D-Glucose 6-phosphate (R01786, EC 2.7.1.1). Catalysed by hexokinase: YALI0E20207g, YALI0B22308g, YALI0E15488g.
UDP-alpha-D-galactose => alpha-D-Galactosyl-(1->3)-1D-myo-inositol. UDP-alpha-D-galactose + myo-Inositol <=> UDP + alpha-D-Galactosyl-(1->3)-1D-myo-inositol (R01192, EC 2.4.1.123). Catalysed by inositol 3-alpha-galactosyltransferase: YALI0B17050g.
Sucrose => D-Glucose + D-Fructose. Sucrose + H2O <=> D-Fructose + D-Glucose (R00801, EC 3.2.1.26). Catalysed by beta-fructofuranosidase: YALI0E26719g.
Raffinose => Melibiose. Raffinose + H2O <=> Melibiose + D-Fructose (R02410, EC 3.2.1.26). Catalysed by beta-fructofuranosidase: YALI0E26719g.
Stachyose => D-Gal alpha 1->6D-Gal alpha 1->6D-Glucose. Stachyose + H2O <=> D-Gal alpha 1->6D-Gal alpha 1->6D-Glucose + D-Fructose (R03635, EC 3.2.1.26). Catalysed by beta-fructofuranosidase: YALI0E26719g.
D-Glucose 1-phosphate <=> UDP-glucose. UTP + D-Glucose 1-phosphate <=> Diphosphate + UDP-glucose (R00289, EC 2.7.7.9). Catalysed by UTP--glucose-1-phosphate uridylyltransferase: YALI0A02310g.
D-Glucose 1-phosphate <=> alpha-D-Glucose 6-phosphate (R00959, EC 5.4.2.2). Catalysed by phosphoglucomutase: YALI0E02244g, YALI0E02090g.

Modules complete in this genome
Galactose degradation, Leloir pathway, galactose => alpha-D-glucose-1P (M00632)
UDP-Gal biosynthesis, Gal => UDP-Gal (M00554)
